Clusters of the STRING functional association network
Organism: Enterococcus avium

Pyrimidine nucleoside triphosphate metabolic process, and Oxidoreductase activity, acting on CH or CH2 groups, disulfide as acceptor: OJG24393.1, tmk, OJG22427.1, era, pyrG, OJG23428.1, NrdI, Dcd, OJG16497.1, tdk, NrdF, NrdE, NrdH
Mostly uncharacterized, incl. Toxin-antitoxin complex, and Antitoxin Phd_YefM, type II toxin-antitoxin system: OJG22164.1, OJG22165.1, OJG22209.1, OJG22210.1, OJG22211.1, OJG22212.1, OJG21985.1, OJG21986.1, OJG21987.1, OJG21988.1, OJG21989.1, OJG21990.1, OJG21991.1, OJG21992.1, OJG21993.1, OJG21994.1, OJG21995.1, OJG21996.1, OJG21997.1, OJG21429.1, OJG21433.1, OJG23943.1, OJG23944.1, OJG23945.1, OJG20475.1, OJG20476.1, OJG17082.1, OJG17083.1, OJG17084.1, OJG17085.1, OJG17087.1, OJG17088.1, OJG17089.1, OJG17090.1, OJG17093.1, OJG16008.1, OJG14617.1, OJG14618.1
Mostly uncharacterized, incl. Helix-turn-helix domain, and 5-3 DNA helicase activity: OJG22164.1, OJG22165.1, OJG21985.1, OJG21986.1, OJG21987.1, OJG21988.1, OJG21989.1, OJG21990.1, OJG21991.1, OJG21992.1, OJG21993.1, OJG21994.1, OJG21995.1, OJG21996.1, OJG21997.1, OJG23943.1, OJG23944.1, OJG23945.1, OJG16008.1, OJG14617.1, OJG14618.1
Pyrimidine nucleoside triphosphate biosynthetic process, and ATP cone domain: OJG24393.1, era, pyrG, Dcd, OJG16497.1
Mostly uncharacterized, incl. 5-3 DNA helicase activity, and DNA replication, synthesis of RNA primer: OJG21985.1, OJG21986.1, OJG21987.1, OJG21988.1, OJG21989.1, OJG21990.1, OJG21991.1, OJG21993.1, OJG21994.1, OJG21995.1, OJG21996.1, OJG21997.1
Mixed, incl. 5-3 DNA helicase activity, and DNA replication, synthesis of RNA primer: OJG21985.1, OJG21986.1, OJG21987.1, OJG21988.1, OJG21989.1
Mixed, incl. Pfam phage integrase family, and Helix-turn-helix XRE-family like proteins: OJG21993.1, OJG21994.1, OJG21995.1, OJG21996.1, OJG21997.1
Mixed, incl. Negative regulation of translation, and Antitoxin Phd_YefM, type II toxin-antitoxin system: OJG22164.1, OJG22165.1, OJG21992.1, OJG23943.1, OJG23944.1, OJG23945.1, OJG16008.1
Mixed, incl. Toxin-antitoxin complex, and PemK-like, MazF-like toxin of type II toxin-antitoxin system: OJG22209.1, OJG22210.1, OJG22211.1, OJG22212.1, OJG21429.1, OJG21433.1, OJG20475.1, OJG20476.1, OJG17082.1, OJG17083.1, OJG17084.1, OJG17085.1, OJG17087.1, OJG17088.1, OJG17089.1, OJG17090.1, OJG17093.1
Toxin-antitoxin complex, and Transcriptional regulatory protein, C terminal: OJG21429.1, OJG21433.1, OJG17082.1, OJG17083.1, OJG17084.1, OJG17085.1
Mixed, incl. Fic/DOC family, and PemK-like, MazF-like toxin of type II toxin-antitoxin system: OJG17087.1, OJG17088.1, OJG17089.1, OJG17090.1, OJG17093.1
Mixed, incl. SnoaL-like domain, and Domain of unknown function (DUF4809): OJG13725.1, OJG13726.1, OJG21199.1, OJG21200.1, OJG20375.1, OJG20376.1, OJG20377.1
Mixed, incl. Nucleoside 2-deoxyribosyltransferase, and Cytokinin biosynthesis: OJG23230.1, OJG23232.1, OJG14036.1, OJG14037.1, OJG14038.1
Mixed, incl. Domain of unknown function (DUF4809), and PD-(D/E)XK nuclease transposase sub-family: OJG23297.1, OJG23298.1, OJG23299.1, OJG23301.1, OJG23302.1, OJG23304.1, OJG23305.1
Mostly uncharacterized, incl. Biological process involved in interspecies interaction between organisms, and Phage portal protein, SPP1 Gp6-like: OJG24316.1, OJG24317.1, OJG24318.1, OJG24319.1, OJG24320.1, OJG24321.1, OJG24322.1, OJG24323.1, OJG24324.1, OJG24325.1, OJG24326.1, OJG24327.1, OJG24328.1, OJG24329.1, OJG24330.1, OJG24331.1, OJG24332.1, OJG24333.1, OJG24334.1, OJG24335.1, OJG24337.1, OJG24338.1, OJG24339.1, OJG16919.1, OJG16920.1, OJG16921.1, OJG16922.1, OJG16923.1, OJG16924.1, OJG16925.1, OJG16926.1, OJG16927.1, OJG16928.1, OJG16929.1, OJG16930.1, OJG16931.1, OJG16932.1, OJG16933.1, OJG16934.1, OJG16935.1, OJG16936.1, OJG16937.1, OJG16938.1
Mixed, incl. Phosphoric diester hydrolase activity, and Biological process involved in interspecies interaction between organisms: OJG24316.1, OJG24317.1, OJG24318.1, OJG24319.1, OJG24320.1, OJG24321.1, OJG24322.1, OJG24323.1, OJG24324.1, OJG24325.1, OJG24326.1, OJG24327.1, OJG24328.1, OJG24329.1, OJG24330.1, OJG24331.1, OJG24332.1, OJG24333.1, OJG24334.1, OJG24335.1, OJG24337.1, OJG24338.1, OJG24339.1
Mixed, incl. Phosphoric diester hydrolase activity, and Adhesion of symbiont to host: OJG24316.1, OJG24317.1, OJG24318.1, OJG24319.1, OJG24320.1, OJG24321.1, OJG24322.1, OJG24323.1, OJG24324.1, OJG24325.1, OJG24326.1, OJG24327.1, OJG24328.1, OJG24329.1
Mixed, incl. Adhesion of symbiont to host, and Metallopeptidase activity: OJG24321.1, OJG24322.1, OJG24323.1, OJG24324.1, OJG24325.1
Phosphoric diester hydrolase activity, and Cell wall macromolecule catabolic process: OJG24316.1, OJG24317.1, OJG24318.1, OJG24319.1, OJG24320.1
Mixed, incl. Toxin activity, and Phage portal protein, SPP1 Gp6-like: OJG24330.1, OJG24331.1, OJG24332.1, OJG24333.1, OJG24334.1, OJG24335.1, OJG24337.1
Mostly uncharacterized, incl. Biological process involved in interspecies interaction between organisms, and Phage portal protein, SPP1 Gp6-like: OJG16919.1, OJG16920.1, OJG16921.1, OJG16922.1, OJG16923.1, OJG16924.1, OJG16925.1, OJG16926.1, OJG16927.1, OJG16928.1, OJG16929.1, OJG16930.1, OJG16931.1, OJG16932.1, OJG16933.1, OJG16934.1, OJG16935.1, OJG16936.1, OJG16937.1, OJG16938.1
Mostly uncharacterized, incl. Adhesion of symbiont to host, and Phage Mu protein F like protein: OJG16925.1, OJG16926.1, OJG16927.1, OJG16928.1, OJG16929.1, OJG16930.1, OJG16931.1, OJG16932.1, OJG16933.1, OJG16934.1, OJG16935.1, OJG16936.1, OJG16937.1, OJG16938.1
Mixed, incl. Adhesion of symbiont to host, and Phage Mu protein F like protein: OJG16925.1, OJG16932.1, OJG16935.1, OJG16936.1, OJG16937.1
Mostly uncharacterized, incl. Domain of unknown function (DUF4355): OJG16926.1, OJG16927.1, OJG16928.1, OJG16929.1, OJG16930.1, OJG16931.1
Mixed, incl. Phage portal protein, SPP1 Gp6-like: OJG16920.1, OJG16921.1, OJG16922.1, OJG16923.1, OJG16924.1
Mostly uncharacterized, incl. Extracellular region, and Viral process: OJG24336.1, OJG21984.1, OJG20941.1, OJG23831.1, OJG23002.1, OJG23003.1, OJG23004.1, OJG23005.1, OJG23006.1, OJG23007.1, OJG23008.1, OJG23009.1, OJG23010.1, OJG23011.1, OJG23012.1, OJG23013.1, OJG23014.1, OJG23015.1, OJG23016.1, OJG23017.1, OJG23018.1, OJG23019.1, OJG23020.1, OJG23021.1, OJG23022.1, OJG23023.1, OJG23024.1, OJG23025.1, OJG23026.1, OJG23027.1, OJG23028.1, OJG23029.1
Mostly uncharacterized, incl. DNA methylation on adenine, and Metallopeptidase activity: OJG23002.1, OJG23003.1, OJG23004.1, OJG23005.1, OJG23006.1, OJG23007.1, OJG23008.1, OJG23009.1, OJG23010.1, OJG23011.1, OJG23012.1, OJG23013.1, OJG23014.1, OJG23015.1, OJG23016.1, OJG23017.1, OJG23018.1, OJG23019.1, OJG23020.1, OJG23021.1, OJG23022.1, OJG23023.1, OJG23024.1
Mostly uncharacterized, incl. DNA methylation on adenine, and Metallopeptidase activity: OJG23012.1, OJG23013.1, OJG23014.1, OJG23015.1, OJG23016.1, OJG23017.1, OJG23018.1, OJG23019.1, OJG23020.1, OJG23021.1, OJG23022.1, OJG23023.1, OJG23024.1
Uncharacterized: OJG23016.1, OJG23017.1, OJG23018.1, OJG23019.1, OJG23020.1
Uncharacterized: OJG23002.1, OJG23003.1, OJG23004.1, OJG23005.1, OJG23006.1, OJG23007.1, OJG23008.1, OJG23009.1, OJG23010.1, OJG23011.1
Mixed, incl. Fusaric acid resistance protein-like, and Purine salvage: OJG20423.1, xpt, OJG23073.1, OJG23074.1, OJG23076.1, OJG23077.1, OJG23078.1
Uncharacterized: OJG23007.1, OJG23008.1, OJG23009.1, OJG23010.1, OJG23011.1
Mixed, incl. Host cell, and Viral process: OJG24336.1, OJG21984.1, OJG20941.1, OJG23831.1, OJG23025.1, OJG23026.1, OJG23027.1
Mixed, incl. N-acetylmuramoyl-L-alanine amidase activity, and Hydrolase activity, acting on ester bonds: OJG12778.1, OJG12780.1, OJG12781.1, OJG12782.1, OJG21341.1
Mixed, incl. Bacteriophage peptidoglycan hydrolase , and Bacteriophage holin family: OJG24184.1, OJG24185.1, OJG24186.1, OJG24187.1, OJG24188.1, OJG24189.1, OJG24190.1
Mostly uncharacterized, incl. YopX protein, and Sigma factor activity: OJG21627.1, OJG21628.1, OJG21629.1, OJG21630.1, OJG16907.1, OJG16908.1, OJG16909.1, OJG16910.1, OJG16911.1, OJG16912.1, OJG16913.1, OJG16914.1, OJG23030.1, OJG23031.1, OJG23032.1, OJG23033.1, OJG23034.1, OJG23035.1
Mostly uncharacterized, incl. Nucleoside triphosphate catabolic process, and Primosome complex: OJG21627.1, OJG21628.1, OJG21629.1, OJG21630.1, OJG16907.1, OJG16908.1, OJG16909.1, OJG16910.1, OJG16911.1, OJG16912.1, OJG16913.1, OJG16914.1
Mixed, incl. Nucleoside triphosphate catabolic process, and Primosome complex: OJG16907.1, OJG16908.1, OJG16909.1, OJG16910.1, OJG16911.1, OJG16912.1, OJG16913.1
Mixed, incl. YopX protein, and Sigma factor activity: OJG23030.1, OJG23031.1, OJG23032.1, OJG23033.1, OJG23034.1, OJG23035.1
Protein of unknown function (DUF2922), and Bacteriophage holin family: OJG23938.1, OJG23939.1, OJG23940.1, OJG23941.1, OJG23942.1
